Aquirufa lenticrescens 9H-EGSE

Carbohydrate-active enzymes of this genome, by CAZy family (locus or protein name [GenBank protein]).
Taxonomy ID: 2696560
Lineage: cellular organisms; Bacteria; Pseudomonadati; FCB group; Bacteroidota/Chlorobiota group; Bacteroidota; Cytophagia; Cytophagales; Flectobacillaceae; Aquirufa
Glycoside Hydrolases (GH) in 44 proteins; GlycosylTransferases (GT) in 32 proteins; Carbohydrate Esterases (CE) in 6 proteins; Carbohydrate-Binding Modules (CBM) in 11 proteins

GH2
  G9X62_06875 [UAJ14296.1]
GH3
  G9X62_04955 [UAJ13937.1]
  G9X62_05925 [UAJ14119.1]
GH5+CBM4
  G9X62_02975 [UAJ13563.1]
GH10
  G9X62_03055 [UAJ13578.1]
GH13
  G9X62_10225 [UAJ14930.1]
  G9X62_08210 [UAJ14549.1]
  G9X62_07595 [UAJ14431.1]
GH16
  G9X62_06185 [UAJ14171.1]
GH20
  G9X62_00230 [UAJ13048.1]
GH23
  G9X62_09370 [UAJ14770.1]
GH23+CBM50
  G9X62_11085 [UAJ15090.1]
GH25
  G9X62_07205 [UAJ14358.1]
GH29
  G9X62_05270 [UAJ13997.1]
  G9X62_05115 [UAJ13966.1]
  G9X62_05835 [UAJ14103.1]
  G9X62_10315 [UAJ14948.1]
GH30
  G9X62_09765 [UAJ14841.1]
  G9X62_03020 [UAJ13572.1]
  G9X62_03185 [UAJ13601.1]
GH32
  G9X62_00910 [UAJ13178.1]
GH33
  G9X62_05245 [UAJ13992.1]
GH43
  G9X62_00660 [UAJ13130.1]
GH43+CBM32
  G9X62_08055 [UAJ14520.1]
GH65
  G9X62_10215 [UAJ14928.1]
GH67
  G9X62_05100 (UxuA) [UAJ15154.1]
GH73
  G9X62_08580 [UAJ14620.1]
GH78
  G9X62_06060 [UAJ14146.1]
  G9X62_10995 [UAJ15073.1]
GH88
  G9X62_08275 [UAJ14562.1]
GH95
  G9X62_06630 [UAJ14255.1]
GH97
  G9X62_05050 [UAJ13955.1]
GH105
  G9X62_00170 [UAJ13037.1]
  G9X62_08265 [UAJ14560.1]
  G9X62_00220 [UAJ13046.1]
GH106
  G9X62_07360 [UAJ14386.1]
GH109
  G9X62_09965 [UAJ14879.1]
GH130
  G9X62_07550 [UAJ14423.1]
GH171
  G9X62_00550 [UAJ13110.1]
GHnc
  G9X62_02715 [UAJ13514.1]
GT1
  G9X62_04625 [UAJ13876.1]
GT2
  G9X62_10765 [UAJ15029.1]
  G9X62_03730 [UAJ13706.1]
  G9X62_01320 [UAJ13247.1]
  G9X62_03075 [UAJ15141.1]
  G9X62_07405 [UAJ14395.1]
  G9X62_02570 [UAJ13486.1]
  G9X62_07005 [UAJ15171.1]
  G9X62_03510 [UAJ13664.1]
  G9X62_06435 [UAJ14217.1]
  G9X62_01725 [UAJ13320.1]
  G9X62_01720 [UAJ13319.1]
GT3
  G9X62_07370 [UAJ14388.1]
GT4
  G9X62_02595 [UAJ13491.1]
  G9X62_01685 (BshA) [UAJ13312.1]
  G9X62_06475 [UAJ14225.1]
  G9X62_02575 [UAJ13487.1]
  G9X62_02585 [UAJ13489.1]
GT5
  G9X62_03535 (fragment) [UAJ13669.1]
GT9
  G9X62_00635 [UAJ13126.1]
  G9X62_09400 [UAJ14776.1]
GT19
  G9X62_10780 (LpxB) [UAJ15032.1]
GT25
  G9X62_06535 (fragment) [UAJ14236.1]
GT26
  G9X62_06570 [UAJ14243.1]
GT28
  G9X62_02330 (MurG) [UAJ13440.1]
GT30
  G9X62_00820 [UAJ13161.1]
GT51
  G9X62_09385 (MtgA) [UAJ14773.1]
  G9X62_01980 [UAJ13370.1]
  G9X62_00310 [UAJ13063.1]
GT119
  G9X62_02000 [UAJ13374.1]
  G9X62_02335 [UAJ13441.1]
GTnc
  G9X62_01715 [UAJ13318.1]
CE4
  G9X62_10395 [UAJ14964.1]
CE9
  G9X62_06120 (NagA) [UAJ14158.1]
CE11
  G9X62_11035 [UAJ15080.1]
CE12+GH28
  G9X62_06885 [UAJ14298.1]
CE14
  G9X62_00585 (Bshb1) [UAJ13117.1]
CE20
  G9X62_06045 [UAJ14143.1]
CBM6
  G9X62_08260 [UAJ14559.1]
  G9X62_01345 [UAJ13251.1]
CBM48+GH13
  G9X62_09430 (GlgB) [UAJ14781.1]
CBM50
  G9X62_00580 [UAJ13116.1]
  G9X62_09110 [UAJ14722.1]
CBM98+CBM48+GH13
  G9X62_07600 [UAJ14432.1]
CBMnc+GH78
  G9X62_08545 [UAJ14613.1]